Thiamine metabolism - Niabella soli
KEGG pathway nso00730
Organism: Niabella soli (Prokaryotes > Bacteria > Bacteroidota > Niabella)
Projected from a reference pathway through KEGG orthologs, so not all of it need apply to this organism.
Class: Metabolism > Metabolism of cofactors and vitamins

Reactions:
- Thiamin monophosphate => Thiamin diphosphate. ATP + Thiamin monophosphate <=> ADP + Thiamin diphosphate (R00617, EC 2.7.4.16). Catalysed by thiamine-monophosphate kinase: NIASO_16280.
- Thiamin monophosphate => Thiamine. Thiamin monophosphate + H2O <=> Thiamine + Orthophosphate (R02135, EC 3.1.3.100). Catalysed by ribosome biogenesis GTPase / thiamine phosphate phosphatase: NIASO_12590.
- Thiamin diphosphate => Thiamin monophosphate. Thiamin diphosphate + H2O <=> Thiamin monophosphate + Orthophosphate (R00615, EC 3.6.1.-). Catalysed by ribosome biogenesis GTPase / thiamine phosphate phosphatase: NIASO_12590.
- Thiamin diphosphate => Thiamin triphosphate. Thiamin diphosphate + ADP <=> Thiamin triphosphate + AMP (R11319, EC 2.7.4.3). Catalysed by adenylate kinase: NIASO_14595, NIASO_17440.
- D-Glyceraldehyde 3-phosphate + Pyruvate => 1-Deoxy-D-xylulose 5-phosphate. Pyruvate + D-Glyceraldehyde 3-phosphate <=> 1-Deoxy-D-xylulose 5-phosphate + CO2 (R05636, EC 2.2.1.7). Catalysed by 1-deoxy-D-xylulose-5-phosphate synthase: NIASO_09780.
- [Enzyme]-cysteine + L-Cysteine => [Enzyme]-S-sulfanylcysteine. [Enzyme]-cysteine + L-Cysteine <=> [Enzyme]-S-sulfanylcysteine + L-Alanine (R07460, EC 2.8.1.7). Catalysed by cysteine desulfurase: NIASO_16920, NIASO_19705.
